# Teichoic acid biosynthesis - Trinickia caryophylli
KEGG pathway tcar00552
Organism: Trinickia caryophylli (Prokaryotes > Bacteria > Betaproteobacteria > Trinickia)
Derived from the reference map by orthology, which does not show that the pathway is active here.
Class: Metabolism > Glycan biosynthesis and metabolism

Reactions
- di-trans,poly-cis-Undecaprenyl diphosphate => di-trans,poly-cis-Undecaprenyl phosphate. di-trans,poly-cis-Undecaprenyl diphosphate + H2O <=> di-trans,poly-cis-Undecaprenyl phosphate + Orthophosphate (R05627, EC 3.6.1.27). Catalysed by undecaprenyl-diphosphatase: U0034_04845, U0034_16795; undecaprenyl-diphosphatase: U0034_25625.
- D-Alanine + (DAG)1 (Glc)2 (GlcNAc)1 (Gro)2 (*)1 (P)2 => (Ala)1 (DAG)1 (Glc)2 (GlcNAc)1 (Gro)2 (*)1 (P)2. ATP + D-Alanine + G13185 <=> AMP + Diphosphate + G13186 (R12812, EC 6.1.1.13). Catalysed by D-alanine--poly(phosphoribitol) ligase subunit 1: U0034_07335; D-alanine--poly(phosphoribitol) ligase subunit 2: U0034_07340.
- D-Alanine + (DAG)1 (Gal)2 (Glc)1 (Gro)2 (*)1 (P)2 => (Ala)1 (DAG)1 (Gal)2 (Glc)1 (Gro)2 (*)1 (P)2. ATP + D-Alanine + G13192 <=> AMP + Diphosphate + G13193 (R12904, EC 6.1.1.13). Catalysed by D-alanine--poly(phosphoribitol) ligase subunit 1: U0034_07335; D-alanine--poly(phosphoribitol) ligase subunit 2: U0034_07340.
- D-Alanine + alpha-Glycosylated WTA => (Ala)1 (Glc)1 (GlcNAc)1 (Gro)2 (ManNAc)1 (*)1 (P)2 (PP-Und)1. ATP + D-Alanine + alpha-Glycosylated WTA <=> AMP + Diphosphate + G13180 (R12863, EC 6.1.1.13). Catalysed by D-alanine--poly(phosphoribitol) ligase subunit 1: U0034_07335; D-alanine--poly(phosphoribitol) ligase subunit 2: U0034_07340.
- D-Alanine + beta-Glycosylated WTA => (Ala)1 (Glc)1 (GlcNAc)1 (Gro)1 (ManNAc)1 (Rib-ol)2 (*)1 (P)3 (PP-Und)1. ATP + D-Alanine + beta-Glycosylated WTA <=> AMP + Diphosphate + G13171 (R12867, EC 6.1.1.13). Catalysed by D-alanine--poly(phosphoribitol) ligase subunit 1: U0034_07335; D-alanine--poly(phosphoribitol) ligase subunit 2: U0034_07340.
- D-Alanine + alpha-O-GlcNAcylated WTA => (Ala)1 (GlcNAc)2 (Gro)2 (ManNAc)1 (Rib-ol)1 (*)1 (P)3 (PP-Und)1. ATP + D-Alanine + alpha-O-GlcNAcylated WTA <=> AMP + Diphosphate + G13175 (R12871, EC 6.1.1.13). Catalysed by D-alanine--poly(phosphoribitol) ligase subunit 1: U0034_07335; D-alanine--poly(phosphoribitol) ligase subunit 2: U0034_07340.
- D-Alanine + beta-O-GlcNAcylated WTA => (Ala)1 (GlcNAc)2 (Gro)2 (ManNAc)1 (Rib-ol)1 (*)1 (P)3 (PP-Und)1. ATP + D-Alanine + beta-O-GlcNAcylated WTA <=> AMP + Diphosphate + G13177 (R12873, EC 6.1.1.13). Catalysed by D-alanine--poly(phosphoribitol) ligase subunit 1: U0034_07335; D-alanine--poly(phosphoribitol) ligase subunit 2: U0034_07340.
- D-Alanine + (GlcNAc)2 (Gro)2 (ManNAc)1 (Rib-ol)1 (*)1 (P)3 (PP-Und)1 => (Ala)1 (GlcNAc)2 (Gro)2 (ManNAc)1 (Rib-ol)1 (*)1 (P)3 (PP-Und)1. ATP + D-Alanine + G13178 <=> AMP + Diphosphate + G13179 (R12875, EC 6.1.1.13). Catalysed by D-alanine--poly(phosphoribitol) ligase subunit 1: U0034_07335; D-alanine--poly(phosphoribitol) ligase subunit 2: U0034_07340.
